L-threonine biosynthesis in Roseicitreum antarcticum

Class: Amino-acid biosynthesis. Proteins placed by automatic annotation (unreviewed entries).

Sub-pathway: L-threonine from L-aspartate
Step 1 of 5: aspartate kinase (EC 2.7.2.4). Genes: SAMN04488238_103378 (A0A1H2WG98)
  L-aspartate + ATP = 4-phospho-L-aspartate + ADP [RHEA:23776]
Step 2 of 5: aspartate-semialdehyde dehydrogenase (EC 1.2.1.11). Genes: asd (SAMN04488238_101351, A0A1H2RKS9)
  L-aspartate 4-semialdehyde + phosphate + NADP(+) = 4-phospho-L-aspartate + NADPH + H(+) [RHEA:24284]
Step 5 of 5: threonine synthase (EC 4.2.3.1). Genes: SAMN04488238_104239 (A0A1H2XKY2)
  O-phospho-L-homoserine + H2O = L-threonine + phosphate [RHEA:10840]

Not placed at a step:
Other members. Genes: SAMN04488238_102254 (A0A1H2U1S5)
